Pyridoxal 5'-phosphate biosynthesis in Nocardia gamkensis

Class: Cofactor biosynthesis. Proteins placed by automatic annotation (unreviewed entries).

Member: pyridoxal 5'-phosphate synthase (glutamine hydrolyzing) (EC 4.3.3.6). Genes: pdxS (HGB38_33320, A0A7X6LB29)
  aldehydo-D-ribose 5-phosphate + D-glyceraldehyde 3-phosphate + L-glutamine = pyridoxal 5'-phosphate + L-glutamate + phosphate + 3 H2O + H(+) [RHEA:31507]
Member: pyridoxal 5'-phosphate synthase (glutamine hydrolyzing) (EC 4.3.3.6); glutaminase (EC 3.5.1.2). Genes: pdxT (HGB38_33350, A0A7X6LBA0)
  aldehydo-D-ribose 5-phosphate + D-glyceraldehyde 3-phosphate + L-glutamine = pyridoxal 5'-phosphate + L-glutamate + phosphate + 3 H2O + H(+) [RHEA:31507]
  L-glutamine + H2O = L-glutamate + NH4(+) [RHEA:15889]
